Glycogen metabolism in Vidua macroura

Class: Glycan biosynthesis. Proteins placed by automatic annotation (unreviewed entries).

Other members. Genes: Phkb (VIDMAC_R09834, A0A852EGQ9), Phka2_1 (VIDMAC_R14647, A0A852ELC7), Phka2_0 (VIDMAC_R10790, A0A852ETW4)
